A KEGG organism pathway
Organism: Methylacidiphilum kamchatkense (Prokaryotes > Bacteria > Verrucomicrobiota > Methylacidiphilum)
Projected from a reference pathway through KEGG orthologs, so not all of it need apply to this organism.

Genes:
* kam1_1181: RNA polymerase primary sigma factor [K03086]
* kam1_1596: RNA polymerase RpoD-like sigma 70 subunit [K03086]
* rpoD (kam1_1921): RNA polymerase primary sigma factor [K03086]
* kam1_760: RNA polymerase RpoN-/SigL-like sigma 54 subunit [K03092]

The pathway described above: Flagellar assembly - Methylacidiphilum kamchatkense
KEGG pathway mkc02040
Class: Cellular Processes > Cell motility
